1,6-anhydro-N-acetylmuramate degradation in Pseudomonas mangrovi

Class: Amino-sugar metabolism. Proteins placed by automatic annotation (unreviewed entries).

Member: anhydro-N-acetylmuramic acid kinase (EC 2.7.1.170). Genes: anmK (DBO85_06535, A0A2T5PAY7)
  1,6-anhydro-N-acetyl-beta-muramate + ATP + H2O = N-acetyl-D-muramate 6-phosphate + ADP + H(+) [RHEA:24952]
